α-linolenate biosynthesis I (plants and red algae)

Organism: Coccomyxa subellipsoidea C-169
Source: CsubellipsoideaCyc 1.0 (computationally predicted pathway/genome database)

Identifier: PWY-5997
Pathway class: α-Linolenate Biosynthesis
Evidence: computational

Summary:
Supporting evidence for this pathway in Coccomyxa subellipsoidea C-169: This pathway is on the list of Accept-If-Predicted Pathways, which includes pathways that are present widely throughout the plant kingdom. 

Summary from MetaCyc:

General Background

α-linolenate (often refferred to as simply linolenate) is a polyunsaturated fatty acid (18:3) that is an important constituent of plant membranes. It is also known as an ω-3 fatty acid, referring to the position of the first double bond from the methyl end of the fatty acid. Seed oils are the richest sources of α-linolenate, especially those of rapeseed (canola), soybeans, walnuts, flaxseed (Linseed), perilla, chia and hemp. It is also common in the lipids that are found in thylakoid membranes in the green leaves of broadleaf plants, and in cyanobacteria and alga [PMID 4621688, 414660]. α-linolenate is an essential fatty acid for animals, and is considered an essential dietary requirement for all mammals.

About This Pathway

In all plant tissues, the major glycerolipids are first synthesized using only palmityl (16:0) and oleoyl (18:1) acyl groups, the products of the plastidic saturated fatty acid synthesis (see palmitate biosynthesis II (bacteria and plants), stearate biosynthesis II (bacteria and plants) and oleate biosynthesis I (plants)). Subsequent desaturation of the fatty acids to the highly unsaturated forms typical of the membranes of plant cells is carried while they are already attached to lipids.

Most of the oleoyl-[acp] is released from the [acp]-moiety and exported from the plastid to the endoplasmic reticulum (ER), and is converted to oleoyl-CoA in the process by the plastidic acyl-CoA synthetase (see oleate biosynthesis I (plants)). The oleoyl-CoA is incorporated into lipids, forming a phosphatidate, a diglyceride, and a phosphatidylcholine (see linoleate biosynthesis I (plants)). Further desaturation of the oleoyl groups to linoleoyl groups in the ER occurrs while incorporated into lipids. The first step, which produces a [glycerolipid]-linoleate, is catalyzed by the fatty acyl Δ15 desaturase (endoplasmic reticulum), encoded by the AT3G12120 gene. The second step, which produces a [glycerolipid]-α-linolenate, is catalyzed by the AT2G29980-encoded fatty acyl Δ15 desaturase (endoplasmic reticulum).

A smaller portion of the oleoyl-[acp] molecules can be incorporated into diacylglycerol and a diglyceride within the chloroplast. In this case, the desaturation to a [glycerolipid]-linoleate occurs by a plastidic desaturase, which is encoded by the G-10795 gene, and further desaturation into a [glycerolipid]-α-linolenate is catalyzed by two plastidic desaturases, encoded by the AT3G11170 and AT5G05580 genes [PMID 12232435, 11814526].

Steps:
1. a [glycerolipid]-linoleate + 2 reduced ferredoxin [iron-sulfur] cluster + oxygen + 2 H+ => a [glycerolipid]-α-linolenate + 2 oxidized ferredoxin [iron-sulfur] cluster + 2 H2O (EC 1.14.19.35; RXN-9667)
   enzyme: linolenoyl-lipid 15-desaturase, encoded by 44340, 67054; evidence: computational
2. a [glycerolipid]-linoleate + 2 ferrocytochrome b5 + oxygen + 2 H+ => a [glycerolipid]-α-linolenate + 2 ferricytochrome b5 + 2 H2O (EC 1.14.19.25; RXN-16046)
   no enzyme is linked to this step in the database

Genes (2): 44340, 67054
